EMBL GEMs Oceanospirillum maris DSM 6286: Arginine and proline metabolism
Organism: Oceanospirillum maris DSM 6286
39 reactions and 36 genes.
The model file names no subsystems; reactions are grouped by the subsystem or pathway that their identifiers have in BiGG, VMH, KEGG or MetaCyc, so a group may be only a fragment of its pathway.

- N2-Acetyl-L-ornithine + H2O => Acetate + Ornithine in the cytosol. Acetylornithine deacetylase (EC 3.5.1.16), encoded by WP_028303183.1.
- Carbamoyl phosphate + Ornithine <=> L-Citrulline + H+ + Phosphate in the cytosol. Ornithine carbamoyltransferase (EC 2.1.3.3), encoded by WP_028302842.1.
- L-Aspartate + ATP + L-Citrulline => AMP + N(omega)-(L-Arginino)succinate + H+ + Diphosphate in the cytosol. Argininosuccinate synthase (EC 6.3.4.5), encoded by WP_028302838.1.
- N(omega)-(L-Arginino)succinate <=> L-Arginine + Fumarate in the cytosol. Argininosuccinate lyase (EC 4.3.2.1), encoded by WP_028303609.1.
- L-Arginine + H+ => Agmatine + CO2 in the cytosol. Arginine decarboxylase (EC 4.1.1.19), encoded by WP_051205889.1.
- Agmatine + H2O => Putrescine + Urea in the cytosol. Agmatinase (EC 3.5.3.11), encoded by WP_051206009.1.
- S-Adenosylmethioninamine + Putrescine => 5-Methylthioadenosine + H+ + Spermidine in the cytosol. Spermidine synthase (EC 2.5.1.16), encoded by WP_028303054.1.
- 5-Methylthioadenosine + Phosphate => Adenine + 5-Methylthio-5-deoxy-D-ribose 1-phosphate in the cytosol. 5  methylthioadenosine phosphorylase (EC 2.4.2.28), encoded by WP_028303444.1.
- 5-Methylthio-5-deoxy-D-ribose 1-phosphate <=> 5-Methylthio-5-deoxy-D-ribulose 1-phosphate in the cytosol. 5-methylthioribose-1-phosphate isomerase (EC 5.3.1.23), encoded by WP_028302846.1 or WP_028303837.1.
- 5-Methylthio-5-deoxy-D-ribulose 1-phosphate => H2O + 2,3-diketo-5-methylthio-1-phosphopentane in the cytosol. 5-Methylthio-5-deoxy-D-ribulose 1-phosphate dehydratase (EC 4.2.1.109), encoded by WP_028303924.1.
- 3 H2O + 2 Nicotinamide adenine dinucleotide + 2,3-diketo-5-methylthio-1-phosphopentane => Formate + 4 H+ + 2 Nicotinamide adenine dinucleotide - reduced + Phosphate + 2-keto-4-methylthiobutyrate in the cytosol. 2,3-diketo-5-methylthio-1-phosphopentane degradation reaction, no gene assigned.
- L-Glutamate + 2-keto-4-methylthiobutyrate => 2-Oxoglutarate + L-Methionine in the cytosol. 2-keto-4-methylthiobutyrate transamination (EC 2.6.1.5, 2.6.1.57), no gene assigned.
- 4-Aminobutanoate + 2-Oxoglutarate => L-Glutamate + Succinic semialdehyde in the cytosol. 4-aminobutyrate transaminase (EC 2.6.1.19), encoded by WP_028304300.1.
- Acetyl-CoA + L-Glutamate => N-Acetyl-L-glutamate + Coenzyme A + H+ in the cytosol. N-acetylglutamate synthase (EC 2.3.1.1), encoded by WP_028304918.1 or WP_084632369.1.
- N-Acetyl-L-glutamate + ATP => N-Acetyl-L-glutamyl 5-phosphate + ADP in the cytosol. Acetylglutamate kinase (EC 2.7.2.8), encoded by WP_051205872.1.
- N-Acetyl-L-glutamate 5-semialdehyde + Nicotinamide adenine dinucleotide phosphate + Phosphate <=> N-Acetyl-L-glutamyl 5-phosphate + H+ + Nicotinamide adenine dinucleotide phosphate - reduced in the cytosol. N-acetyl-g-glutamyl-phosphate reductase (EC 1.2.1.38), encoded by WP_028302918.1.
- N2-Acetyl-L-ornithine + 2-Oxoglutarate <=> N-Acetyl-L-glutamate 5-semialdehyde + L-Glutamate in the cytosol. Acetylornithine transaminase (EC 2.6.1.11), encoded by WP_028303181.1.
- N-Acetyl-L-glutamate 5-semialdehyde + H2O => Acetate + L-Glutamate 5-semialdehyde in the cytosol. N-acetylornithine deacetylase, encoded by WP_028303183.1.
- L-Glutamate 5-semialdehyde => 1-Pyrroline-5-carboxylate + H+ + H2O in the cytosol. L-glutamate 5-semialdehyde dehydratase (spontaneous), spontaneous (no gene).
- 1-Pyrroline-5-carboxylate + 2 H2O + Nicotinamide adenine dinucleotide => L-Glutamate + H+ + Nicotinamide adenine dinucleotide - reduced in the cytosol. 1-pyrroline-5-carboxylate dehydrogenase (EC 1.5.1.12), encoded by WP_028303783.1 or WP_028304637.1.
- ATP + L-Glutamate => ADP + L-Glutamate 5-phosphate in the cytosol. Glutamate 5-kinase (EC 2.7.2.11), encoded by WP_028303702.1.
- L-Glutamate 5-phosphate + H+ + Nicotinamide adenine dinucleotide phosphate - reduced => L-Glutamate 5-semialdehyde + Nicotinamide adenine dinucleotide phosphate + Phosphate in the cytosol. Glutamate-5-semialdehyde dehydrogenase (EC 1.2.1.41), encoded by WP_028304933.1.
- 1-Pyrroline-5-carboxylate + 2 H+ + Nicotinamide adenine dinucleotide phosphate - reduced => Nicotinamide adenine dinucleotide phosphate + L-Proline in the cytosol. Pyrroline-5-carboxylate reductase (EC 1.5.1.2), encoded by WP_084632151.1.
- Flavin adenine dinucleotide oxidized + L-Proline => 1-Pyrroline-5-carboxylate + Flavin adenine dinucleotide reduced + H+ in the cytosol. Proline dehydrogenase (EC 1.5.99.8), encoded by WP_028304637.1.
- H2O + Nicotinamide adenine dinucleotide + Succinic semialdehyde => 2 H+ + Nicotinamide adenine dinucleotide - reduced + Succinate in the cytosol. Succinate-semialdehyde dehydrogenase (NAD) (EC 1.2.1.24), encoded by WP_028303962.1 or WP_028304299.1.
- H2O + Nicotinamide adenine dinucleotide phosphate + Succinic semialdehyde => 2 H+ + Nicotinamide adenine dinucleotide phosphate - reduced + Succinate in the cytosol. Succinate-semialdehyde dehydrogenase (NADP) (EC 1.2.1.79), encoded by WP_028303962.1 or WP_028304299.1.
- 2-Oxoglutarate + N2-Succinyl-L-ornithine => L-Glutamate + N2-Succinyl-L-glutamate 5-semialdehyde in the cytosol. Succinylornithine transaminase (EC 2.6.1.81), encoded by WP_028303181.1.
- H2O + Nicotinamide adenine dinucleotide + N2-Succinyl-L-glutamate 5-semialdehyde => 2 H+ + Nicotinamide adenine dinucleotide - reduced + N2-Succinyl-L-glutamate in the cytosol. Succinylglutamic semialdehyde dehydrogenase (EC 1.2.1.71), encoded by WP_028303186.1.
- H2O + N2-Succinyl-L-glutamate => L-Glutamate + Succinate in the cytosol. Succinylglutamate desuccinylase (EC 3.5.1.96), no gene assigned.
- L-Arginine + Pyruvate <=> L-Alanine + 2-Oxoarginine in the cytosol. L Arginine pyruvate transaminase (EC 2.6.1.84), encoded by WP_028303906.1.
- H+ + 2-Oxoarginine => CO2 + 4-Guanidinobutanal in the cytosol. Oxoarginine decarboxylase (EC 4.1.1.75), no gene assigned.
- H2O + Nicotinamide adenine dinucleotide + 4-Guanidinobutanal => 2 H+ + Nicotinamide adenine dinucleotide - reduced + 4 Guanidinobutanoate in the cytosol. 4 Guanidinobutanoate (EC 1.2.1.54), encoded by WP_036589991.1.
- H2O + 4 Guanidinobutanoate => 4-Aminobutanoate + Urea in the cytosol. 4-Guanidinobutanoate amidinohydrolase (EC 3.5.3.7), no gene assigned.
- L-Arginine + Succinyl-CoA => Coenzyme A + H+ + N2-Succinyl-L-arginine in the cytosol. Arginine succinyltransferase (EC 2.3.1.109), encoded by WP_028303184.1 or WP_028303185.1 or WP_028303191.1.
- 2 H+ + 2 H2O + N2-Succinyl-L-arginine => CO2 + 2 Ammonium + N2-Succinyl-L-ornithine in the cytosol. Succinylarginine dihydrolase (EC 3.5.3.23), encoded by WP_028303181.1 or WP_028303187.1.
- S-Adenosyl-L-methionine + H+ => S-Adenosylmethioninamine + CO2 in the cytosol. Adenosylmethionine decarboxylase (EC 4.1.1.50), encoded by WP_028304848.1.
- H2O + L-Prolinylglycine => Glycine + L-Proline in the cytosol. Aminopeptidase (pro-gly), encoded by WP_028305360.1 or WP_036591779.1.
- L-Arginine + H+ => Agmatine + CO2 in the periplasm. Arginine decarboxylase (EC 4.1.1.19), encoded by WP_051205889.1.
- 2 ATP + L-Glutamine + H2O + Bicarbonate => 2 ADP + Carbamoyl phosphate + L-Glutamate + 2 H+ + Phosphate in the cytosol. Carbamoyl-phosphate synthase (glutamine-hydrolysing) (EC 6.3.5.5), encoded by WP_028302951.1 or WP_028302952.1 or (WP_028302951.1 and WP_028302952.1).